Pathway: Thiamine metabolism - Terrisporobacter glycolicus
KEGG pathway tgc00730
Organism: Terrisporobacter glycolicus (Prokaryotes > Bacteria > Clostridia > Terrisporobacter)
Genes are placed on KEGG's reference pathway by orthology. The organism may not use every step.
Only part of this genome's gene assignments is listed here.
Class: Metabolism > Metabolism of cofactors and vitamins

[Thiamine salvage pathway, HMP/HET => TMP (module M00899, complete in this genome)]
(1) 5-(2-Hydroxyethyl)-4-methylthiazole => 4-Methyl-5-(2-phosphooxyethyl)thiazole. ATP + 5-(2-Hydroxyethyl)-4-methylthiazole <=> ADP + 4-Methyl-5-(2-phosphooxyethyl)thiazole (R04448, EC 2.7.1.50). Catalysed by hydroxyethylthiazole kinase: thiM (L0P85_10300).
(2) New starting compound: 4-Amino-5-hydroxymethyl-2-methylpyrimidine => 4-Amino-2-methyl-5-(phosphooxymethyl)pyrimidine. ATP + 4-Amino-5-hydroxymethyl-2-methylpyrimidine <=> ADP + 4-Amino-2-methyl-5-(phosphooxymethyl)pyrimidine (R03471, EC 2.7.1.49). Catalysed by hydroxymethylpyrimidine/phosphomethylpyrimidine kinase: thiD (L0P85_10305).
(3) 4-Amino-2-methyl-5-(phosphooxymethyl)pyrimidine => 4-Amino-5-hydroxymethyl-2-methylpyrimidine diphosphate. ATP + 4-Amino-2-methyl-5-(phosphooxymethyl)pyrimidine <=> ADP + 4-Amino-5-hydroxymethyl-2-methylpyrimidine diphosphate (R04509, EC 2.7.4.7). Catalysed by hydroxymethylpyrimidine/phosphomethylpyrimidine kinase: thiD.
(4) 4-Amino-5-hydroxymethyl-2-methylpyrimidine diphosphate + 4-Methyl-5-(2-phosphooxyethyl)thiazole => Thiamin monophosphate. 4-Amino-5-hydroxymethyl-2-methylpyrimidine diphosphate + 4-Methyl-5-(2-phosphooxyethyl)thiazole <=> Diphosphate + Thiamin monophosphate (R03223, EC 2.5.1.3). Catalysed by thiamine-phosphate pyrophosphorylase: thiE (L0P85_10285).

[Thiamine biosynthesis, prokaryotes, AIR (+ DXP/tyrosine) => TMP/TPP (module M00127, partly present)]
(1) Sulfur-carrier protein => Adenylyl-[sulfur-carrier protein]. Reaction R07459.
(2) Adenylyl-[sulfur-carrier protein] => Thiocarboxy-[sulfur-carrier protein]. [Enzyme]-S-sulfanylcysteine + Adenylyl-[sulfur-carrier protein] + Reduced acceptor <=> AMP + Thiocarboxy-[sulfur-carrier protein] + [Enzyme]-cysteine + Acceptor (R07461, EC 2.8.1.4). Catalysed by tRNA uracil 4-sulfurtransferase: thiI (L0P85_16765).
(3) New starting compound: L-Tyrosine => Iminoglycine. L-Tyrosine + S-Adenosyl-L-methionine + Reduced acceptor <=> Iminoglycine + 4-Cresol + 5'-Deoxyadenosine + L-Methionine + Acceptor (R10246, EC 4.1.99.19). Catalysed by 2-iminoacetate synthase: hydG (L0P85_02470).
(4) 1-Deoxy-D-xylulose 5-phosphate + Iminoglycine + Thiocarboxy-[sulfur-carrier protein] => 2-[(2R,5Z)-2-Carboxy-4-methylthiazol-5(2H)-ylidene]ethyl phosphate. Reaction R10247.
(5) 2-[(2R,5Z)-2-Carboxy-4-methylthiazol-5(2H)-ylidene]ethyl phosphate => 2-(2-Carboxy-4-methylthiazol-5-yl)ethyl phosphate. Reaction R09977.
(6) New starting compound: Aminoimidazole ribotide => 4-Amino-2-methyl-5-(phosphooxymethyl)pyrimidine. Aminoimidazole ribotide + S-Adenosyl-L-methionine <=> 4-Amino-2-methyl-5-(phosphooxymethyl)pyrimidine + 5'-Deoxyadenosine + L-Methionine + Formate + CO (R03472, EC 4.1.99.17). Catalysed by phosphomethylpyrimidine synthase: thiC (L0P85_13740).
(7) 4-Amino-2-methyl-5-(phosphooxymethyl)pyrimidine => 4-Amino-5-hydroxymethyl-2-methylpyrimidine diphosphate. Reaction R04509 (thiD), as in step 3 of module M00899.
(8) 4-Amino-5-hydroxymethyl-2-methylpyrimidine diphosphate + 2-(2-Carboxy-4-methylthiazol-5-yl)ethyl phosphate => Thiamin monophosphate. 4-Amino-5-hydroxymethyl-2-methylpyrimidine diphosphate + 2-(2-Carboxy-4-methylthiazol-5-yl)ethyl phosphate <=> Thiamin monophosphate + Diphosphate + CO2 (R10712, EC 2.5.1.3). Catalysed by thiamine-phosphate pyrophosphorylase: thiE.
(9) Thiamin monophosphate => Thiamin diphosphate. Reaction R00617.

[Further reactions]
* Thiamin monophosphate => Thiamine. Thiamin monophosphate + H2O <=> Thiamine + Orthophosphate (R02135, EC 3.1.3.100). Catalysed by ribosome biogenesis GTPase / thiamine phosphate phosphatase: rsgA (L0P85_13300).
* Thiamine => Thiamin diphosphate. ATP + Thiamine <=> AMP + Thiamin diphosphate (R00619, EC 2.7.6.2). Catalysed by thiamine pyrophosphokinase: L0P85_13290.
* Thiamin diphosphate => Thiamin monophosphate. Thiamin diphosphate + H2O <=> Thiamin monophosphate + Orthophosphate (R00615, EC 3.6.1.-). Catalysed by ribosome biogenesis GTPase / thiamine phosphate phosphatase: rsgA.
* Thiamin diphosphate => Thiamin triphosphate. Thiamin diphosphate + ADP <=> Thiamin triphosphate + AMP (R11319, EC 2.7.4.3). Catalysed by adenylate kinase: L0P85_19075.
* Thiamine => 4-Amino-5-hydroxymethyl-2-methylpyrimidine + 5-(2-Hydroxyethyl)-4-methylthiazole. Thiamine + H2O <=> 4-Amino-5-hydroxymethyl-2-methylpyrimidine + 5-(2-Hydroxyethyl)-4-methylthiazole + H+ (R02133, EC 3.5.99.2). Catalysed by thiaminase (transcriptional activator TenA): tenA (L0P85_10295).
* 4-Amino-5-aminomethyl-2-methylpyrimidine => 4-Amino-5-hydroxymethyl-2-methylpyrimidine. 4-Amino-5-aminomethyl-2-methylpyrimidine + H2O <=> 4-Amino-5-hydroxymethyl-2-methylpyrimidine + Ammonia (R09993, EC 3.5.99.2). Catalysed by thiaminase (transcriptional activator TenA): tenA.
* D-Glyceraldehyde 3-phosphate + Pyruvate => 1-Deoxy-D-xylulose 5-phosphate. Pyruvate + D-Glyceraldehyde 3-phosphate <=> 1-Deoxy-D-xylulose 5-phosphate + CO2 (R05636, EC 2.2.1.7). Catalysed by 1-deoxy-D-xylulose-5-phosphate synthase: L0P85_11815, dxs (L0P85_13130).
* [Enzyme]-cysteine + L-Cysteine => [Enzyme]-S-sulfanylcysteine. [Enzyme]-cysteine + L-Cysteine <=> [Enzyme]-S-sulfanylcysteine + L-Alanine (R07460, EC 2.8.1.7). Catalysed by cysteine desulfurase: nifS (L0P85_12640), L0P85_16770.

[Modules complete in this genome]
* Thiamine salvage pathway, HMP/HET => TMP (M00899)
